MapMan bin: Secondary metabolism > phenolics > flavonoid biosynthesis > polyketide/acetate pathway > 3-ketoacyl-CoA thiolase (KAT)
Species: Avicennia marina
Database: MapMan bin assignment (PLAZA 5.0)
Identifier: 9.2.2.1.3
Parent bin: Secondary metabolism > phenolics > flavonoid biosynthesis > polyketide/acetate pathway

Genes assigned to this bin (4):
MSTRG.18379, MSTRG.21948, MSTRG.17544, MSTRG.9833
